5-phospho-alpha-D-ribose 1-diphosphate biosynthesis in Flavisphingopyxis soli

Class: Metabolic intermediate biosynthesis. Proteins placed by automatic annotation (unreviewed entries).

Sub-pathway: 5-phospho-alpha-D-ribose 1-diphosphate from D-ribose 5-phosphate (route I)
Step 1 of 1: ribose-phosphate diphosphokinase (EC 2.7.6.1). Genes: prs (FSZ31_00855, A0A5C6UR35)
  D-ribose 5-phosphate + ATP = 5-phospho-alpha-D-ribose 1-diphosphate + AMP + H(+) [RHEA:15609]
